# Cell division > meiotic recombination > meiotic crossover > FIGL1-FLIP meiotic crossover regulator complex > ATPase component FIGL1

Organism: Beta vulgaris subsp. vulgaris
Source: MapMan bin assignment (MapMan store resource 534)

Genes assigned to this bin (1):
- bv6_131960_mqfi

Identifier: 13.3.5.5.1
Parent bin: Cell division > meiotic recombination > meiotic crossover > FIGL1-FLIP meiotic crossover regulator complex
